Ribosome - Aquiluna sp. KACHI24
KEGG pathway aqk03010
Organism: Aquiluna sp. KACHI24 (Prokaryotes > Bacteria > Actinomycetota > Aquiluna)
Derived from the reference map by orthology, which does not show that the pathway is active here.
Only part of this genome's gene assignments is listed here.
Class: Genetic Information Processing > Translation

Genes
  AKACHI_r00010: 16S ribosomal RNA [K01977]
  rplA (AKACHI_11660): large subunit ribosomal protein L1 [K02863]
  rplJ (AKACHI_11570): large subunit ribosomal protein L10 [K02864]
  rplK (AKACHI_11670): large subunit ribosomal protein L11 [K02867]
  rplN (AKACHI_01710): large subunit ribosomal protein L14 [K02874]
  AKACHI_01790: hypothetical protein [K02876]
  rplP (AKACHI_01680): large subunit ribosomal protein L16 [K02878]
  rplR (AKACHI_01760): large subunit ribosomal protein L18 [K02881]
  rplT (AKACHI_04650): large subunit ribosomal protein L20 [K02887]
  rplU (AKACHI_07670): large subunit ribosomal protein L21 [K02888]
  rplV (AKACHI_01660): large subunit ribosomal protein L22 [K02890]
  rplW (AKACHI_01630): large subunit ribosomal protein L23 [K02892]
  rplX (AKACHI_01720): large subunit ribosomal protein L24 [K02895]
  rplY (AKACHI_09640): large subunit ribosomal protein L25 [K02897]
  rpmA (AKACHI_07660): large subunit ribosomal protein L27 [K02899]
  rpmB (AKACHI_13640): large subunit ribosomal protein L28 [K02902]
  rplC (AKACHI_01610): large subunit ribosomal protein L3 [K02906]
  rpmD (AKACHI_01780): large subunit ribosomal protein L30 [K02907]
  rpmE2-2 (AKACHI_05700): large subunit ribosomal protein L31 [K02909]
  AKACHI_08630: hypothetical protein [K02911]
  rpmG (AKACHI_13630): large subunit ribosomal protein L33 [K02913]
  rpmH (AKACHI_13970): large subunit ribosomal protein L34 [K02914]
  rpmI (AKACHI_04640): large subunit ribosomal protein L35 [K02916]
  rpmJ1 (AKACHI_01840): large subunit ribosomal protein L36 [K02919]
  rplD (AKACHI_01620): large subunit ribosomal protein L4 [K02926]
  rplE (AKACHI_01730): large subunit ribosomal protein L5 [K02931]
  rplL (AKACHI_11560): large subunit ribosomal protein L7/L12 [K02935]
  rplI (AKACHI_13780): large subunit ribosomal protein L9 [K02939]
  rpsA (AKACHI_06060): small subunit ribosomal protein S1 [K02945]
  rpsK (AKACHI_01860): small subunit ribosomal protein S11 [K02948]
  rpsL (AKACHI_01530): small subunit ribosomal protein S12 [K02950]
  rpsM (AKACHI_01850): small subunit ribosomal protein S13 [K02952]
  rpsN (AKACHI_13620): small subunit ribosomal protein S14 [K02954]
  rpsO (AKACHI_04320): small subunit ribosomal protein S15 [K02956]
  AKACHI_08530: hypothetical protein [K02959]
  rpsQ (AKACHI_01700): small subunit ribosomal protein S17 [K02961]
  rpsR (AKACHI_13790): small subunit ribosomal protein S18 [K02963]
  rpsS (AKACHI_01650): small subunit ribosomal protein S19 [K02965]
  rpsB (AKACHI_08410): small subunit ribosomal protein S2 [K02967]
  rpsC (AKACHI_01670): small subunit ribosomal protein S3 [K02982]
  rpsD (AKACHI_06510): small subunit ribosomal protein S4 [K02986]
  rpsE (AKACHI_01770): small subunit ribosomal protein S5 [K02988]
  AKACHI_13810: hypothetical protein [K02990]
  rspG (AKACHI_01540): small subunit ribosomal protein S7 [K02992]
  rpsH (AKACHI_01740): small subunit ribosomal protein S8 [K02994]
  rpsI (AKACHI_01910): small subunit ribosomal protein S9 [K02996]
